MAPK signaling pathway - Mirounga leonina (Southern elephant seal)
KEGG pathway mlx04010
Organism: Mirounga leonina (Southern elephant seal) (Eukaryotes > Animals > Mammals > Carnivora)
The steps and any description are KEGG's general ones. This genome's genes are matched to them by orthology.
Class: Environmental Information Processing > Signal transduction

[Interactions and regulation (reference wiring, genes placed by orthology)]
- 3',5'-Cyclic AMP activates RAPGEF2 and PRKACA/PRKACB.
- RAPGEF2 activates HRAS group (HRAS, KRAS, NRAS, RRAS, RRAS2, MRAS).
- HRAS group activates BRAF, RAF1 and ARAF.
- HRAS group is linked to MAP3K1 (relation type not given).
- ARAF activates MAP2K1 and MAP2K2 by phosphorylation.
- MAP2K2 phosphorylates MAPK3/MAPK1.
- MAPK3/MAPK1 binds LAMTOR3.
- MAPK3/MAPK1 phosphorylates MAPT, STMN1/118021895 [STMN1], PLA2G4E group (PLA2G4E, PLA2G4F, PLA2G4D, PLA2G4A, 118003418 [PLA2G4]), MKNK2/MKNK1, RPS6KA3 group (RPS6KA3, RPS6KA1, RPS6KA6, 118001843 [RPS6KA], 118001950 [RPS6KA]), ELK1, ELK4 and the complex of MYC + MAX.
- LAMTOR3 binds MAP2K1 and MAP2K2.
- MAP2K1 phosphorylates MAPK3/MAPK1.
- RPS6KA3 group phosphorylates ATF4.
- MKNK2/MKNK1 phosphorylates ATF4.
- RAF1 phosphorylates MAP2K1 and MAP2K2.
- BRAF phosphorylates MAP2K1 and MAP2K2.
- MAP3K1 phosphorylates CHUK/IKBKB/IKBKG, MAP2K4, MAP2K1 and MAP2K2.
- CHUK/IKBKB/IKBKG acts indirectly on NFKB1 group (NFKB1, NFKB2, RELA, RELB).
- MAP2K4 binds MAPK8IP3, CRKL/CRK, FLNA and ARRB2/ARRB1.
- MAP2K4 phosphorylates MAPK8/MAPK9/118010368 [JNK].
- MAPK8IP3 binds MAP3K1.
- MAPK8/MAPK9/118010368 [JNK] binds MAPK8IP3 and CRKL/CRK.
- MAPK8/MAPK9/118010368 [JNK] phosphorylates JUN/FOS, JUND, ELK1 and TP53.
- MAPK8/MAPK9/118010368 [JNK] inhibits NFATC1 and NFATC3 by phosphorylation.
- PRKACA/PRKACB phosphorylates RAP1A/RAP1B/118010439 [RAP1A].
- RAP1A/RAP1B/118010439 [RAP1A] activates BRAF.
- Diacylglycerol activates PRKCA/PRKCB/PRKCG and PRKACA/PRKACB.
- PRKCA/PRKCB/PRKCG phosphorylates HRAS group and RAF1.
- CACNA1A group (CACNA1A, CACNA1B, CACNA1C, CACNA1D, CACNA1E, CACNA1F, CACNA1G, CACNA1H, CACNA1I, CACNA1S, CACNA2D1, CACNA2D2, CACNA2D3, CACNA2D4, CACNB1, CACNB2, CACNB3, CACNB4, CACNG1, CACNG2, CACNG3, CACNG4, CACNG5, CACNG6, CACNG7, CACNG8) is linked to RASGRF1/RASGRF2 and RASGRP1 group (RASGRP1, RASGRP2, RASGRP3, RASGRP4) via Calcium cation.
- RASGRP1 group activates HRAS group.
- RASGRF1/RASGRF2 activates HRAS group.
- EGF group (EGF, TGFA, EREG, AREG, FGF1, FGF2, FGF7, FGF22, FGF9, FGF20, FGF5, FGF4, FGF3, FGF18, FGF8, FGF17, FGF6, FGF16, FGF19, FGF21, FGF23, NGF, BDNF, NTF3, NTF4, INS, IGF1, IGF2, PDGFA, PDGFB, PDGFD, PDGFC, CSF1, KITLG, FLT3LG, VEGFA, VEGFB, PGF, VEGFD, VEGFC, HGF, ANGPT1, ANGPT2, ANGPT4, EFNA2, EFNA3, EFNA4, EFNA1, EFNA5, NRTN, PSPN, 118006439 [FGF], 118006573 [FGF], 118006370 [GDNF], 118006498 [GDNF]) activates EGFR group (EGFR, ERBB2, ERBB3, ERBB4, FGFR1, FGFR2, FGFR3, FGFR4, NGFR, NTRK1, NTRK2, INSR, IGF1R, PDGFRA, KIT, FLT3, FLT1, FLT4, KDR, MET, TEK, EPHA2, RET, 118006692 [PDGFRB], 118006827 [PDGFRB], 118006674 [CSF1R], 118006802 [CSF1R]).
- GNA12/GNG14/GNG12 activates RASA2.
- RASA2 inhibits HRAS group.
- SOS2/SOS1 binds GRB2.
- SOS2/SOS1 activates HRAS group.
- GRB2 binds EGFR group.
- NF1 inhibits HRAS group.
- RASA1 inhibits HRAS group.
- PTPRR group (PTPRR, PTPN5, PTPN7, DUSP3) inhibits MAPK3/MAPK1 by dephosphorylation.
- DUSP1 group (DUSP1, DUSP7, DUSP2, DUSP4, DUSP8, DUSP16, DUSP5, DUSP6, DUSP9, DUSP10) inhibits MAPK3/MAPK1 by dephosphorylation.
- HSPA8 group (HSPA8, HSPA6, HSPA1L, 118020648 [HSPA1_6_8]) inhibits MAPK8/MAPK9/118010368 [JNK].
- PPP3CB group (PPP3CB, PPP3CC, PPP3CA, PPP3R1, PPP3R2) dephosphorylates NFATC1 and NFATC3.
- The complex of SRF + ELK4 + ELK1 induces expression of FOS.
- SRF binds ELK1 and ELK4.
- RAC1 group (RAC1, CDC42, RAC2, RAC3, 118018155 [RAC1], 118004774 [CDC42], 118011345 [CDC42]) activates MAP3K1 and PAK1/PAK2.
- PAK1/PAK2 phosphorylates MAP3K2/MAP3K3.
- MAP4K4 phosphorylates MAP3K1.
- MAP4K3 phosphorylates MAP3K1.
- MAP3K9/MAP3K10/MAP3K21 phosphorylates MAP2K7.
- MAP2K7 binds MAPK8IP3.
- MAP2K7 phosphorylates MAPK8/MAPK9/118010368 [JNK].
- MAP3K8 phosphorylates MAP3K14, CHUK/IKBKB/IKBKG, MAP2K1 and MAP2K2.
- MAP3K14 acts indirectly on NFKB1 group.
- MAP3K14 phosphorylates CHUK/IKBKB/IKBKG.
- PPM1A inhibits MAP2K3, MAP2K6, MAP2K7 and MAP2K4 by dephosphorylation.
- MAP2K6 phosphorylates MAPK11 group (MAPK11, MAPK12, MAPK13, MAPK14).
- MAPK11 group phosphorylates ATF2, ELK1, TP53, ELK4, DDIT3, MAX, MEF2C, MAPKAPK5/118025959 [MAPKAPK5], MAPKAPK2/MAPKAPK3, RPS6KA5/RPS6KA4/118017116 [RPS6KA4] and CDC25B/118010280 [CDC25B].
- RPS6KA5/RPS6KA4/118017116 [RPS6KA4] phosphorylates ATF4.
- MAPKAPK2/MAPKAPK3 phosphorylates HSPB1 and ATF4.
- MAPKAPK5/118025959 [MAPKAPK5] phosphorylates HSPB1.
- MAP2K3 phosphorylates MAPK11 group.
- MAPK8IP1/MAPK8IP2 binds MAPK8/MAPK9/118010368 [JNK], MAP2K7, MAP3K11 and MAP4K1.
- MAP4K1 phosphorylates MAP3K11.
- MAP3K11 binds MAPK8IP3.
- MAP3K11 phosphorylates MAP2K7.
- DUSP7 group (DUSP7, DUSP2, DUSP4, DUSP8, DUSP16, DUSP5, DUSP9, DUSP10) inhibits MAPK8/MAPK9/118010368 [JNK] and MAPK11 group by dephosphorylation.
- MECOM inhibits MAPK8/MAPK9/118010368 [JNK].
- TNF activates TNFRSF1A.
- TNFRSF1A is linked to TRADD (relation type not given).
- TRADD activates TRAF2.
- TRADD indirectly activates CASP3.
- CASP3 activates STK4/STK3, PAK1/PAK2 and MAP3K1.
- TRAF2 activates MAP4K2, MAP3K5, MAP3K1 and TAB1.
- TAB1 activates MAP3K7.
- MAP3K7 phosphorylates MAP3K14, CHUK/IKBKB/IKBKG, MAP2K3, MAP2K6 and NLK.
- MAP3K5 phosphorylates MAP2K3 and MAP2K6.
- IL1A/IL1B activates IL1R1/IL1RAP.
- IL1R1/IL1RAP activates MYD88.
- MYD88 activates IRAK1/IRAK4.
- IRAK1/IRAK4 indirectly activates TRAF6.
- TRAF6 binds TAB1.
- FASLG activates FAS.
- FAS activates DAXX.
- DAXX activates MAP3K5.
- TGFB1/TGFB2/TGFB3 activates TGFBR2/TGFBR1.
- TGFBR2/TGFBR1 activates DAXX.
- Lipopolysaccharide activates CD14.
- CD14 acts indirectly on TAB1.
- MAP3K12/MAP3K13 phosphorylates MAP2K7.
- MAP3K20 phosphorylates MAP2K7.
- MAP3K6 phosphorylates MAP2K3 and MAP2K6.
- AKT1/AKT3/AKT2 inhibits MAP3K5 and MAP2K4 by phosphorylation.
- PTPRR group inhibits MAPK8/MAPK9/118010368 [JNK] and MAPK11 group by dephosphorylation.
- GADD45B/GADD45A/GADD45G activates 118001818 [MAP3K4]/118001935 [MAP3K4].
- 118001818 [MAP3K4]/118001935 [MAP3K4] activates MAP2K3 and MAP2K6 by phosphorylation.
- TAB2 binds TRAF6.
- TAB2 activates MAP3K7.
- ECSIT binds TRAF6.
- TAOK2/TAOK3/TAOK1 activates MAP2K3 and MAP2K6 by phosphorylation.
- PPM1B inhibits MAP3K7 by dephosphorylation.
- PPP5C inhibits MAP3K5 by dephosphorylation.
- MAP2K5 phosphorylates MAPK7.
- MAPK7 phosphorylates NR4A1.

[Genes]
- CASP3 (118010074): caspase-3 isoform X1 [K02187; EC 3.4.22.56]
- DAXX (118000578): death domain-associated protein 6 isoform X1 [K02308]
- NFKB1 (118027047): nuclear factor NF-kappa-B p105 subunit isoform X1 [K02580]
- NGF (118000488): beta-nerve growth factor [K02582]
- NGFR (118024782): tumor necrosis factor receptor superfamily member 16 [K02583]
- PRKCA (118024347): protein kinase C alpha type isoform X1 [K02677; EC 2.7.11.13]
- HRAS (118016228): GTPase HRas isoform X1 [K02833]
- SOS2 (118002069): son of sevenless homolog 2 isoform X1 [K03099]
- SOS1 (118007794): son of sevenless homolog 1 [K03099]
- TNF (118027255): tumor necrosis factor [K03156]
- TNFRSF1A (118025746): tumor necrosis factor receptor superfamily member 1A isoform X1 [K03158]
- TRADD (118023691): tumor necrosis factor receptor type 1-associated DEATH domain protein isoform X1 [K03171]
- TRAF2 (118017503): TNF receptor-associated factor 2 [K03173; EC 2.3.2.27]
- TRAF6 (118015773): TNF receptor-associated factor 6 isoform X1 [K03175; EC 2.3.2.27]
- NTRK1 (118013921): high affinity nerve growth factor receptor [K03176; EC 2.7.10.1]
- HSPA8 (118013335): heat shock cognate 71 kDa protein [K03283]
- HSPA6 (118013784): LOW QUALITY PROTEIN: heat shock 70 kDa protein 6 [K03283]
- 118020648: LOW QUALITY PROTEIN: heat shock cognate 71 kDa protein-like [K03283]
- HSPA1L (118027322): heat shock 70 kDa protein 1-like isoform X1 [K03283]
- CACNA1A (118005966): voltage-dependent P/Q-type calcium channel subunit alpha-1A isoform X1 [K04344]
- PRKACA (118005070): cAMP-dependent protein kinase catalytic subunit alpha [K04345; EC 2.7.11.11]
- PRKACB (118019227): cAMP-dependent protein kinase catalytic subunit beta isoform X1 [K04345; EC 2.7.11.11]
- GNA12 (117999301): guanine nucleotide-binding protein subunit alpha-12 [K04346]
- GNG14 (118005796): putative guanine nucleotide-binding protein G(I)/G(S)/G(O) subunit gamma-14 [K04347]
- GNG12 (118019289): guanine nucleotide-binding protein G(I)/G(S)/G(O) subunit gamma-12 [K04347]
- PPP3CB (118021556): serine/threonine-protein phosphatase 2B catalytic subunit beta isoform isoform X1 [K04348; EC 3.1.3.16]
- PPP3CC (118022080): serine/threonine-protein phosphatase 2B catalytic subunit gamma isoform isoform X1 [K04348; EC 3.1.3.16]
- PPP3CA (118027044): serine/threonine-protein phosphatase 2B catalytic subunit alpha isoform isoform X1 [K04348; EC 3.1.3.16]
- RASGRF1 (118023210): ras-specific guanine nucleotide-releasing factor 1 isoform X1 [K04349]
- RASGRP1 (118003026): RAS guanyl-releasing protein 1 isoform X1 [K04350]
- RASA1 (118016971): Ras GTPase-activating protein 1 [K04352]
- 118010439: Ras-related protein Rap-1A [K04353]
- RAP1A (118019003): ras-related protein Rap-1A [K04353]
- BDNF (118015716): brain-derived neurotrophic factor [K04355]
- NTF3 (118025755): neurotrophin-3 isoform X1 [K04356]
- EGF (118027092): pro-epidermal growth factor isoform X1 [K04357]
- FGF7 (118003624): fibroblast growth factor 7 isoform X1 [K04358]
- FGF22 (118005157): fibroblast growth factor 22 isoform X1 [K04358]
- 118006439: fibroblast growth factor [K04358]
- 118006573: fibroblast growth factor [K04358]
- FGF9 (118009586): fibroblast growth factor 9 [K04358]
- FGF20 (118009863): fibroblast growth factor 20 [K04358]
- FGF5 (118010198): fibroblast growth factor 5 isoform X1 [K04358]
- FGF4 (118015651): fibroblast growth factor 4 [K04358]
- FGF3 (118016329): fibroblast growth factor 3 [K04358]
- FGF18 (118016658): fibroblast growth factor 18 [K04358]
- FGF8 (118020821): fibroblast growth factor 8 isoform X1 [K04358]
- FGF17 (118022368): fibroblast growth factor 17 isoform X1 [K04358]
- FGF6 (118025764): fibroblast growth factor 6 [K04358]
- FGF16 (118026046): fibroblast growth factor 16 [K04358]
- PDGFA (117999262): platelet-derived growth factor subunit A isoform X1 [K04359]
- NTRK2 (118023317): BDNF/NT-3 growth factors receptor isoform X1 [K04360; EC 2.7.10.1]
- EGFR (118024535): epidermal growth factor receptor [K04361; EC 2.7.10.1]
- FGFR1 (118009956): fibroblast growth factor receptor 1 isoform X1 [K04362; EC 2.7.10.1]
- PDGFRA (118010522): platelet-derived growth factor receptor alpha [K04363; EC 2.7.10.1]
- GRB2 (118024273): growth factor receptor-bound protein 2 [K04364]
- BRAF (118021159): serine/threonine-protein kinase B-raf isoform X1 [K04365; EC 2.7.11.1]
- RAF1 (118005431): RAF proto-oncogene serine/threonine-protein kinase isoform X1 [K04366; EC 2.7.11.1]
- MAP2K1 (118003336): dual specificity mitogen-activated protein kinase kinase 1 isoform X1 [K04368; EC 2.7.12.2]
- MAP2K2 (118004882): dual specificity mitogen-activated protein kinase kinase 2 [K04369; EC 2.7.12.2]
- LAMTOR3 (118027031): ragulator complex protein LAMTOR3 [K04370]
- MAPK3 (117999637): mitogen-activated protein kinase 3 isoform X1 [K04371; EC 2.7.11.24]
- MAPK1 (117999826): mitogen-activated protein kinase 1 isoform X1 [K04371; EC 2.7.11.24]
- MKNK2 (118005009): MAP kinase-interacting serine/threonine-protein kinase 2 isoform X1 [K04372; EC 2.7.11.1]
- MKNK1 (118019456): MAP kinase-interacting serine/threonine-protein kinase 1 isoform X1 [K04372; EC 2.7.11.1]
- 118001843: ribosomal protein S6 kinase alpha-2-like isoform X1 [K04373; EC 2.7.11.1]
- 118001950: ribosomal protein S6 kinase alpha-2 isoform X1 [K04373; EC 2.7.11.1]
- RPS6KA3 (118007563): ribosomal protein S6 kinase alpha-3 isoform X1 [K04373; EC 2.7.11.1]
- RPS6KA1 (118019834): ribosomal protein S6 kinase alpha-1 isoform X1 [K04373; EC 2.7.11.1]
- RPS6KA6 (118026062): ribosomal protein S6 kinase alpha-6 [K04373; EC 2.7.11.1]
- ATF4 (117998657): cyclic AMP-dependent transcription factor ATF-4 [K04374]
- ELK1 (118009849): ETS domain-containing protein Elk-1 isoform X1 [K04375]
- ELK4 (118014141): ETS domain-containing protein Elk-4 [K04376]
- MYC (118015212): myc proto-oncogene protein [K04377]
- SRF (118000762): serum response factor [K04378]
- FOS (118002212): proto-oncogene c-Fos [K04379]
- MAPT (118027177): microtubule-associated protein tau isoform X1 [K04380]
- STMN1 (118019852): stathmin [K04381]
- 118021895: stathmin [K04381]
- IL1A (118007866): interleukin-1 alpha isoform X1 [K04383]
- IL1R1 (118008270): LOW QUALITY PROTEIN: interleukin-1 receptor type 1 [K04386]
- TGFBR2 (118002661): TGF-beta receptor type-2 [K04388; EC 2.7.11.30]
- FASLG (118014469): LOW QUALITY PROTEIN: tumor necrosis factor ligand superfamily member 6 [K04389]
- FAS (118012958): tumor necrosis factor receptor superfamily member 6 [K04390]
- CD14 (118016718): monocyte differentiation antigen CD14 [K04391]
- RAC1 (117999338): ras-related C3 botulinum toxin substrate 1 isoform X1 [K04392]
- 118018155: LOW QUALITY PROTEIN: ras-related C3 botulinum toxin substrate 1-like [K04392]
- 118004774: cell division control protein 42 homolog [K04393]
- 118011345: cell division control protein 42 homolog [K04393]
- CDC42 (118019913): cell division control protein 42 homolog isoform X1 [K04393]
- GADD45B (118006001): growth arrest and DNA damage-inducible protein GADD45 beta [K04402]
- GADD45A (118019290): growth arrest and DNA damage-inducible protein GADD45 alpha [K04402]
- GADD45G (118026375): growth arrest and DNA damage-inducible protein GADD45 gamma [K04402]
- TAB1 (117998660): TGF-beta-activated kinase 1 and MAP3K7-binding protein 1 [K04403]
- TAB2 (118001048): TGF-beta-activated kinase 1 and MAP3K7-binding protein 2 [K04404]
- ECSIT (118005010): evolutionarily conserved signaling intermediate in Toll pathway [K04405]
- MAP4K3 (118007798): mitogen-activated protein kinase kinase kinase kinase 3 isoform X1 [K04406; EC 2.7.11.1]
- MAP4K4 (118008265): mitogen-activated protein kinase kinase kinase kinase 4 isoform X1 [K04407; EC 2.7.11.1]
- MAP4K1 (118022696): mitogen-activated protein kinase kinase kinase kinase 1 isoform X1 [K04408; EC 2.7.11.1]
- PAK1 (118004217): serine/threonine-protein kinase PAK 1 [K04409; EC 2.7.11.1]
- PAK2 (118006973): serine/threonine-protein kinase PAK 2 [K04410; EC 2.7.11.1]
- STK4 (118011523): serine/threonine-protein kinase 4 [K04411]
- STK3 (118015058): serine/threonine-protein kinase 3 isoform X1 [K04412]
- MAP4K2 (118016011): mitogen-activated protein kinase kinase kinase kinase 2 isoform X1 [K04414; EC 2.7.11.1]
- MAP3K8 (117998440): mitogen-activated protein kinase kinase kinase 8 [K04415; EC 2.7.11.25]
- MAP3K1 (118016799): mitogen-activated protein kinase kinase kinase 1 isoform X1 [K04416; EC 2.7.11.25]
- MAP3K9 (118002008): mitogen-activated protein kinase kinase kinase 9 isoform X1 [K04417; EC 2.7.11.25]
- MAP3K10 (118022659): mitogen-activated protein kinase kinase kinase 10 [K04418; EC 2.7.11.25]
- MAP3K11 (118016057): mitogen-activated protein kinase kinase kinase 11 [K04419; EC 2.7.11.25]
- MAP3K2 (118012568): mitogen-activated protein kinase kinase kinase 2 isoform X1 [K04420; EC 2.7.11.25]
- MAP3K3 (118024385): mitogen-activated protein kinase kinase kinase 3 isoform X1 [K04421; EC 2.7.11.25]
- MAP3K13 (118006912): mitogen-activated protein kinase kinase kinase 13 [K04422; EC 2.7.11.25]
- MAP3K12 (118008785): mitogen-activated protein kinase kinase kinase 12 isoform X1 [K04423; EC 2.7.11.25]
- MAP3K20 (118012321): mitogen-activated protein kinase kinase kinase 20 isoform X1 [K04424; EC 2.7.11.25]
- MAP3K6 (118019626): mitogen-activated protein kinase kinase kinase 6 [K04425; EC 2.7.11.25]
- MAP3K5 (118000829): mitogen-activated protein kinase kinase kinase 5 [K04426; EC 2.7.11.25]
- MAP3K7 (118001330): mitogen-activated protein kinase kinase kinase 7 isoform X1 [K04427; EC 2.7.11.25]
- 118001818: mitogen-activated protein kinase kinase kinase 4 [K04428; EC 2.7.11.25]
- 118001935: mitogen-activated protein kinase kinase kinase 4 isoform X1 [K04428; EC 2.7.11.25]
- TAOK2 (117999626): serine/threonine-protein kinase TAO2 isoform X1 [K04429; EC 2.7.11.1]
- TAOK3 (118018525): serine/threonine-protein kinase TAO3 [K04429; EC 2.7.11.1]
- TAOK1 (118025263): serine/threonine-protein kinase TAO1 [K04429; EC 2.7.11.1]
- MAP2K4 (118000083): dual specificity mitogen-activated protein kinase kinase 4 isoform X1 [K04430; EC 2.7.12.2]
- MAP2K7 (118005180): dual specificity mitogen-activated protein kinase kinase 7 isoform X1 [K04431; EC 2.7.12.2]
- MAP2K3 (118000167): dual specificity mitogen-activated protein kinase kinase 3 [K04432; EC 2.7.12.2]
- MAP2K6 (118024329): dual specificity mitogen-activated protein kinase kinase 6 isoform X1 [K04433; EC 2.7.12.2]
- MAPK8IP1 (118015800): C-Jun-amino-terminal kinase-interacting protein 1 [K04434]
- MAPK8IP2 (117997726): C-Jun-amino-terminal kinase-interacting protein 2 [K04435]
- MAPK8IP3 (118021699): mitogen-activated protein kinase 8 interacting protein 3 [K04436]
- FLNA (118014658): filamin-A isoform X1 [K04437]
- CRKL (117999812): crk-like protein [K04438]
- CRK (118025226): adapter molecule crk isoform X1 [K04438]
- ARRB2 (117999973): beta-arrestin-2 [K04439]
- ARRB1 (118004271): beta-arrestin-1 isoform X1 [K04439]
- 118010368: mitogen-activated protein kinase 10 isoform X1 [K04440; EC 2.7.11.24]
- MAPK8 (118022776): mitogen-activated protein kinase 8 isoform X1 [K04440; EC 2.7.11.24]
- MAPK9 (118026506): mitogen-activated protein kinase 9 isoform X1 [K04440; EC 2.7.11.24]
- MAPK11 (117997742): mitogen-activated protein kinase 11 isoform X1 [K04441; EC 2.7.11.24]
- MAPK12 (117997743): mitogen-activated protein kinase 12 [K04441; EC 2.7.11.24]
- MAPK13 (118001095): mitogen-activated protein kinase 13 [K04441; EC 2.7.11.24]
- MAPK14 (118001265): mitogen-activated protein kinase 14 isoform X1 [K04441; EC 2.7.11.24]
- MAPKAPK5 (118018479): MAP kinase-activated protein kinase 5 isoform X1 [K04442; EC 2.7.11.1]
- 118025959: LOW QUALITY PROTEIN: MAP kinase-activated protein kinase 5-like [K04442; EC 2.7.11.1]
- MAPKAPK2 (118014249): MAP kinase-activated protein kinase 2 isoform X1 [K04443; EC 2.7.11.1]
- MAPKAPK3 (118006008): MAP kinase-activated protein kinase 3 [K04444; EC 2.7.11.1]
- RPS6KA5 (118002251): ribosomal protein S6 kinase alpha-5 isoform X1 [K04445; EC 2.7.11.1]
- NFATC1 (118004651): nuclear factor of activated T-cells, cytoplasmic 1 isoform X1 [K04446]
- JUN (118019356): transcription factor AP-1 [K04448]
- JUND (118006074): transcription factor jun-D [K04449]
- ATF2 (118012308): cyclic AMP-dependent transcription factor ATF-2 isoform X1 [K04450]
- TP53 (118000034): cellular tumor antigen p53 [K04451]
- DDIT3 (118008672): DNA damage-inducible transcript 3 protein [K04452]
- MAX (118002293): protein max isoform X1 [K04453]
- MEF2C (118016979): myocyte-specific enhancer factor 2C isoform X1 [K04454]
- HSPB1 (117999468): heat shock protein beta-1 [K04455]
- AKT1 (118002024): RAC-alpha serine/threonine-protein kinase [K04456; EC 2.7.11.1]
- AKT3 (118014553): RAC-gamma serine/threonine-protein kinase isoform X1 [K04456; EC 2.7.11.1]
- AKT2 (118022658): RAC-beta serine/threonine-protein kinase isoform X1 [K04456; EC 2.7.11.1]
- PPM1A (118002365): protein phosphatase 1A [K04457; EC 3.1.3.16]
- PTPRR (118008567): receptor-type tyrosine-protein phosphatase R isoform X1 [K04458; EC 3.1.3.48]
- DUSP7 (118004868): dual specificity protein phosphatase 7 [K04459; EC 3.1.3.16, 3.1.3.48]
- DUSP2 (118007420): dual specificity protein phosphatase 2 [K04459; EC 3.1.3.16, 3.1.3.48]
- DUSP4 (118010003): dual specificity protein phosphatase 4 [K04459; EC 3.1.3.16, 3.1.3.48]
- DUSP8 (118016199): dual specificity protein phosphatase 8 isoform X1 [K04459; EC 3.1.3.16, 3.1.3.48]
- DUSP16 (118025652): dual specificity protein phosphatase 16 [K04459; EC 3.1.3.16, 3.1.3.48]
- DUSP5 (118026078): dual specificity protein phosphatase 5 [K04459; EC 3.1.3.16, 3.1.3.48]
- PPP5C (117998169): serine/threonine-protein phosphatase 5 [K04460; EC 3.1.3.16]
- PPM1B (118008186): protein phosphatase 1B isoform X1 [K04461; EC 3.1.3.16]
- MECOM (118006026): histone-lysine N-methyltransferase MECOM isoform X1 [K04462; EC 2.1.1.367]
- MAP2K5 (118003072): dual specificity mitogen-activated protein kinase kinase 5 isoform X1 [K04463; EC 2.7.12.2]
- MAPK7 (118000125): mitogen-activated protein kinase 7 [K04464; EC 2.7.11.24]
- NR4A1 (118008825): nuclear receptor subfamily 4 group A member 1 [K04465]
- MAP3K14 (118024997): mitogen-activated protein kinase kinase kinase 14 isoform X1 [K04466; EC 2.7.11.25]
- CHUK (118024839): inhibitor of nuclear factor kappa-B kinase subunit alpha isoform X1 [K04467; EC 2.7.11.10]
- NLK (118025301): serine/threonine-protein kinase NLK [K04468; EC 2.7.11.24]
- NFKB2 (118025526): nuclear factor NF-kappa-B p100 subunit isoform X1 [K04469]
- IL1B (118007867): interleukin-1 beta [K04519]
- INS (118015656): insulin [K04526]
- INSR (118005442): insulin receptor isoform X1 [K04527; EC 2.7.10.1]
- TGFBR1 (118017899): TGF-beta receptor type-1 isoform X1 [K04674; EC 2.7.11.30]
- IL1RAP (118006943): interleukin-1 receptor accessory protein isoform X1 [K04723]
- MYD88 (118001922): myeloid differentiation primary response protein MyD88 isoform X1 [K04729]
- IRAK1 (118014698): interleukin-1 receptor-associated kinase 1 isoform X1 [K04730; EC 2.7.11.1]
- IRAK4 (118008943): interleukin-1 receptor-associated kinase 4 isoform X1 [K04733; EC 2.7.11.1]
- RELA (118016059): transcription factor p65 [K04735]
- CACNA1B (118017467): voltage-dependent N-type calcium channel subunit alpha-1B isoform X1 [K04849]
- CACNA1C (118025809): voltage-dependent L-type calcium channel subunit alpha-1C isoform X1 [K04850]
- CACNA1D (118006050): voltage-dependent L-type calcium channel subunit alpha-1D isoform X1 [K04851]
- CACNA1E (118014352): voltage-dependent R-type calcium channel subunit alpha-1E isoform X1 [K04852]
- CACNA1F (118008972): voltage-dependent L-type calcium channel subunit alpha-1F isoform X1 [K04853]
- CACNA1G (118024757): voltage-dependent T-type calcium channel subunit alpha-1G isoform X1 [K04854]
- CACNA1H (118021683): voltage-dependent T-type calcium channel subunit alpha-1H isoform X1 [K04855]
- CACNA1I (117998504): voltage-dependent T-type calcium channel subunit alpha-1I [K04856]
- CACNA1S (118014221): voltage-dependent L-type calcium channel subunit alpha-1S isoform X1 [K04857]
- CACNA2D1 (118020687): voltage-dependent calcium channel subunit alpha-2/delta-1 isoform X1 [K04858]
- CACNA2D2 (118004992): voltage-dependent calcium channel subunit alpha-2/delta-2 isoform X1 [K04859]
- CACNA2D3 (118005742): voltage-dependent calcium channel subunit alpha-2/delta-3 [K04860]
- CACNA2D4 (118025806): voltage-dependent calcium channel subunit alpha-2/delta-4 [K04861]
- CACNB1 (118024835): voltage-dependent L-type calcium channel subunit beta-1 isoform X1 [K04862]
- CACNB2 (118021523): voltage-dependent L-type calcium channel subunit beta-2 isoform X1 [K04863]
- CACNB3 (118008900): voltage-dependent L-type calcium channel subunit beta-3 isoform X1 [K04864]
- CACNB4 (118012447): voltage-dependent L-type calcium channel subunit beta-4 [K04865]
- CACNG1 (118024350): voltage-dependent calcium channel gamma-1 subunit [K04866]
- CACNG2 (117998511): voltage-dependent calcium channel gamma-2 subunit [K04867]
- CACNG3 (117999107): voltage-dependent calcium channel gamma-3 subunit [K04868]
- CACNG4 (118024349): voltage-dependent calcium channel gamma-4 subunit [K04869]
- CACNG5 (118024455): voltage-dependent calcium channel gamma-5 subunit [K04870]
- CACNG6 (117997876): voltage-dependent calcium channel gamma-6 subunit isoform X1 [K04871]
- CACNG7 (117997873): voltage-dependent calcium channel gamma-7 subunit [K04872]
- CACNG8 (117997994): voltage-dependent calcium channel gamma-8 subunit [K04873]
- ERBB2 (118024846): receptor tyrosine-protein kinase erbB-2 [K05083; EC 2.7.10.1]
- ERBB3 (118008728): receptor tyrosine-protein kinase erbB-3 [K05084; EC 2.7.10.1]
- ERBB4 (118012082): receptor tyrosine-protein kinase erbB-4 [K05085; EC 2.7.10.1]
- IGF1R (118023006): insulin-like growth factor 1 receptor isoform X1 [K05087; EC 2.7.10.1]
- 118006692: platelet-derived growth factor receptor beta isoform X1 [K05089; EC 2.7.10.1]
- 118006827: platelet-derived growth factor receptor beta-like isoform X1 [K05089; EC 2.7.10.1]
- 118006674: macrophage colony-stimulating factor 1 receptor-like [K05090; EC 2.7.10.1]
- 118006802: macrophage colony-stimulating factor 1 receptor [K05090; EC 2.7.10.1]
- KIT (118010521): mast/stem cell growth factor receptor Kit isoform X1 [K05091; EC 2.7.10.1]
- FLT3 (118009555): receptor-type tyrosine-protein kinase FLT3 [K05092; EC 2.7.10.1]
- FGFR2 (118027178): fibroblast growth factor receptor 2 [K05093; EC 2.7.10.1]
- FGFR3 (118010795): fibroblast growth factor receptor 3 isoform X1 [K05094; EC 2.7.10.1]
- FGFR4 (118017149): fibroblast growth factor receptor 4 isoform X1 [K05095; EC 2.7.10.1]
- FLT1 (118009553): vascular endothelial growth factor receptor 1 [K05096; EC 2.7.10.1]
- FLT4 (118026502): vascular endothelial growth factor receptor 3 isoform X1 [K05097; EC 2.7.10.1]
- KDR (118010519): vascular endothelial growth factor receptor 2 [K05098; EC 2.7.10.1]
- MET (118021010): hepatocyte growth factor receptor isoform X1 [K05099; EC 2.7.10.1]
- EPHA2 (118019964): ephrin type-A receptor 2 isoform X1 [K05103; EC 2.7.10.1]
- TEK (118018047): angiopoietin-1 receptor isoform X1 [K05121; EC 2.7.10.1]
- RET (118023454): proto-oncogene tyrosine-protein kinase receptor Ret isoform X1 [K05126; EC 2.7.10.1]
- VEGFA (118001628): vascular endothelial growth factor A [K05448]
- VEGFD (118006945): vascular endothelial growth factor D isoform X1 [K05449]
- VEGFC (118010093): vascular endothelial growth factor C isoform X1 [K05449]
- PDGFD (118013160): platelet-derived growth factor D isoform X1 [K05450]
- PDGFC (118022209): platelet-derived growth factor C isoform X1 [K05450]
- 118006370: glial cell derived neurotrophic factor [K05452]
- 118006498: glial cell derived neurotrophic factor [K05452]
- CSF1 (118019025): macrophage colony-stimulating factor 1 isoform X1 [K05453]
- FLT3LG (117998303): fms-related tyrosine kinase 3 ligand isoform X1 [K05454]
- IGF1 (117998812): insulin-like growth factor I isoform X1 [K05459]
- HGF (118020685): hepatocyte growth factor [K05460]
- KITLG (117998915): kit ligand isoform X1 [K05461]
- EFNA2 (118005351): ephrin-A2 [K05462]
- EFNA3 (118013606): ephrin-A3 [K05462]
- EFNA4 (118013871): ephrin-A4 isoform X1 [K05462]
- EFNA1 (118013873): ephrin-A1 [K05462]
- EFNA5 (118017065): ephrin-A5 isoform X1 [K05462]
- ANGPT1 (118015118): angiopoietin-1 isoform X1 [K05465]
- ANGPT2 (118010108): angiopoietin-2 isoform X1 [K05466]
- ANGPT4 (118011370): angiopoietin-4 [K05467]
- 118010280: LOW QUALITY PROTEIN: M-phase inducer phosphatase 2-like [K05866; EC 3.1.3.48]
- CDC25B (118011286): M-phase inducer phosphatase 2 isoform X1 [K05866; EC 3.1.3.48]
- PPP3R1 (118008037): calcineurin subunit B type 1 [K06268]
- PPP3R2 (118017875): calcineurin subunit B type 2 [K06268]
- IKBKB (118009921): inhibitor of nuclear factor kappa-B kinase subunit beta isoform X1 [K07209; EC 2.7.11.10]
- IKBKG (118014480): NF-kappa-B essential modulator isoform X1 [K07210]
- KRAS (118025572): GTPase KRas isoform X1 [K07827]
- NRAS (118000495): GTPase NRas [K07828]
- RRAS (117998347): ras-related protein R-Ras [K07829]
- RRAS2 (118003961): ras-related protein R-Ras2 isoform X1 [K07830]
- MRAS (118004294): ras-related protein M-Ras isoform X1 [K07831]
- RAP1B (118008596): ras-related protein Rap-1b [K07836]
- RAC2 (117998715): ras-related C3 botulinum toxin substrate 2 isoform X1 [K07860]
- RAC3 (118024428): ras-related C3 botulinum toxin substrate 3 isoform X1 [K07861]
- RAPGEF2 (118022195): Rap guanine nucleotide exchange factor 2 [K08018]
- NF1 (118025308): neurofibromin 1 [K08052]
- RASA2 (118004584): Ras GTPase-activating protein 2 [K08053]
- TGFA (118007998): protransforming growth factor alpha isoform X1 [K08774]
- ARAF (118009801): serine/threonine-protein kinase A-Raf [K08845; EC 2.7.11.1]
- RELB (117998123): transcription factor RelB isoform X1 [K09253]
- AREG (118010449): amphiregulin [K09782]
- EREG (118010450): proepiregulin [K09784]
- RASGRF2 (118016953): Ras-specific guanine nucleotide-releasing factor 2 [K12326]
- RASGRP2 (118016009): RAS guanyl-releasing protein 2 isoform X1 [K12361]
- RASGRP3 (118007758): RAS guanyl-releasing protein 3 [K12362]
- RASGRP4 (118022697): RAS guanyl-releasing protein 4 [K12363]
- NTF4 (117998047): neurotrophin-4 [K12457]
- TGFB1 (118022632): transforming growth factor beta-1 proprotein isoform X1 [K13375]
- TGFB2 (118014087): transforming growth factor beta-2 proprotein isoform X1 [K13376]
- TGFB3 (118002625): transforming growth factor beta-3 proprotein [K13377]
- IGF2 (118016186): insulin-like growth factor II isoform X1 [K13769]
- PLA2G4E (118003270): cytosolic phospholipase A2 epsilon [K16342; EC 3.1.1.4]
- PLA2G4F (118003295): cytosolic phospholipase A2 zeta [K16342; EC 3.1.1.4]
- 118003418: cytosolic phospholipase A2 [K16342; EC 3.1.1.4]
- PLA2G4D (118003546): cytosolic phospholipase A2 delta [K16342; EC 3.1.1.4]
- PLA2G4A (118014408): cytosolic phospholipase A2 [K16342; EC 3.1.1.4]
- RPS6KA4 (118016006): ribosomal protein S6 kinase alpha-4 isoform X1 [K16510; EC 2.7.11.1]
- 118017116: LOW QUALITY PROTEIN: ribosomal protein S6 kinase alpha-4-like [K16510; EC 2.7.11.1]
- VEGFB (118015992): vascular endothelial growth factor B isoform X1 [K16858]
- PGF (118002257): placenta growth factor isoform X1 [K16859]
- NFATC3 (118023644): nuclear factor of activated T-cells, cytoplasmic 3 isoform X1 [K17333]
- PDGFB (117998664): platelet-derived growth factor subunit B isoform X1 [K17386]
- MAP3K21 (118012914): mitogen-activated protein kinase kinase kinase 21 [K17534; EC 2.7.11.25]
- DUSP3 (118024957): dual specificity protein phosphatase 3 [K17614; EC 3.1.3.16, 3.1.3.48]
- PTPN5 (118015542): tyrosine-protein phosphatase non-receptor type 5 [K18018; EC 3.1.3.48]
- PTPN7 (118014196): tyrosine-protein phosphatase non-receptor type 7 isoform X1 [K18019; EC 3.1.3.48]
- FGF1 (118016762): fibroblast growth factor 1 isoform X1 [K18496]
- FGF2 (118022565): LOW QUALITY PROTEIN: fibroblast growth factor 2 [K18497]
- DUSP9 (118014116): dual specificity protein phosphatase 9 [K18498; EC 3.1.3.16, 3.1.3.48]
- PRKCB (117999123): protein kinase C beta type isoform X1 [K19662; EC 2.7.11.13]
- PRKCG (117997993): protein kinase C gamma type [K19663; EC 2.7.11.13]
- DUSP10 (118014068): dual specificity protein phosphatase 10 [K20216; EC 3.1.3.16, 3.1.3.48]
- DUSP1 (118016761): dual specificity protein phosphatase 1 [K21278; EC 3.1.3.16, 3.1.3.48]
- DUSP6 (117998910): dual specificity protein phosphatase 6 isoform X1 [K21946; EC 3.1.3.16, 3.1.3.48]
- FGF23 (118025498): fibroblast growth factor 23 [K22428]
- FGF21 (117998046): fibroblast growth factor 21 [K22429]
- FGF19 (118016328): fibroblast growth factor 19 [K22603]
- NRTN (118008524): neurturin [K25414]
- PSPN (118004959): persephin [K25416]
